# C5-Branched dibasic acid metabolism - Erwinia sorbitola
KEGG pathway erwi00660
Organism: Erwinia sorbitola (Prokaryotes > Bacteria > Enterobacteria > Erwinia)
The steps and any description are KEGG's general ones. This genome's genes are matched to them by orthology.
Class: Metabolism > Carbohydrate metabolism

Isoleucine biosynthesis, pyruvate => 2-oxobutanoate (module M00535, partly present)
1) Pyruvate => (R)-2-Methylmalate. Reaction R07399. No gene is listed for this step.
2) (R)-2-Methylmalate <=> 2-Methylmaleate. (R)-2-Methylmalate <=> 2-Methylmaleate + H2O (R03896, EC 4.2.1.35). Catalysed by 3-isopropylmalate/(R)-2-methylmalate dehydratase large subunit: leuC (GN242_17700), GN242_19200; 3-isopropylmalate/(R)-2-methylmalate dehydratase small subunit: leuD (GN242_17705), GN242_19195.
3) 2-Methylmaleate <=> D-erythro-3-Methylmalate. 2-Methylmaleate + H2O <=> D-erythro-3-Methylmalate (R03898, EC 4.2.1.35). Catalysed by 3-isopropylmalate/(R)-2-methylmalate dehydratase large subunit: leuC, GN242_19200; 3-isopropylmalate/(R)-2-methylmalate dehydratase small subunit: leuD, GN242_19195.
4) D-erythro-3-Methylmalate <=> 2-Oxobutanoate. 2-Oxobutanoate + CO2 + NADH + H+ <=> D-erythro-3-Methylmalate + NAD+ (R00994, EC 1.1.1.85). Catalysed by 3-isopropylmalate dehydrogenase: leuB (GN242_17695).

Further reactions
* Pyruvate => (S)-2-Acetolactate. (S)-2-Acetolactate + CO2 <=> 2 Pyruvate (R00226, EC 2.2.1.6). Catalysed by acetolactate synthase I/II/III large subunit: ilvI (GN242_17680), GN242_20260, alsS (GN242_21120); acetolactate synthase I/III small subunit: ilvN (GN242_17675); acetolactate synthase II small subunit: ilvM (GN242_20255).
* (S)-2-Acetolactate => (R)-Acetoin. (S)-2-Acetolactate <=> (R)-Acetoin + CO2 (R02948, EC 4.1.1.5). Catalysed by acetolactate decarboxylase: budA (GN242_21125).
* Itaconate <=> Itaconyl-CoA. ATP + Itaconate + CoA <=> ADP + Orthophosphate + Itaconyl-CoA (R02404, EC 6.2.1.5). Catalysed by succinyl-CoA synthetase alpha subunit: sucD (GN242_14605); succinyl-CoA synthetase beta subunit: sucC (GN242_14610).
